Tnfrsf9
Organism: Rattus norvegicus (translated from human by orthology)
Evidence: text mining, prediction, high-throughput screens or automatic expansion of pathway diagrams; not curated as such by hand
Identifier: A0A9K3Y716

Text-mined or predicted regulation:
A0A8I5ZMQ8 regulates transcription of Tnfrsf9 [PAZAR, DoRothEA confidence D; PMID 21795385]
Transcription factors without a cited paper, each regulates transcription of Tnfrsf9: A6HJD2, Cebpb, Ep300, Jund, Max, Myc, Rad21, Smc3 [ENCODE-distal]; A6HL66 [ReMap, DoRothEA confidence D]; Fos, Foxa1, Gata3, Zfp263 [PAZAR, DoRothEA confidence D]